Organism: Amycolatopsis orientalis. Proteins placed by automatic annotation (unreviewed entries).

Sub-pathway: L-methionine from S-methyl-5-thio-alpha-D-ribose 1-phosphate
Step 1 of 6: S-methyl-5-thioribose-1-phosphate isomerase (EC 5.3.1.23). Genes: mtnA (SD37_32570, A0A193C5Y0)
  5-(methylsulfanyl)-alpha-D-ribose 1-phosphate = 5-(methylsulfanyl)-D-ribulose 1-phosphate [RHEA:19989]

Pathway: L-methionine biosynthesis via salvage pathway (amino-acid biosynthesis) in Amycolatopsis orientalis.
